L-kynurenine degradation in Wolfiporia cocos MD-104 SS10

Class: Amino-acid degradation. Proteins placed by automatic annotation (unreviewed entries).

Sub-pathway: L-alanine and anthranilate from L-kynurenine
Step 1 of 1: kynureninase (EC 3.7.1.3). Genes: BNA5 (WOLCODRAFT_136043, A0A2H3JE59)
  3-hydroxy-L-kynurenine + H2O = 3-hydroxyanthranilate + L-alanine + H(+) [RHEA:25143]
  L-kynurenine + H2O = anthranilate + L-alanine + H(+) [RHEA:16813]
